Organism: Triticum urartu
Source: PlantRegMap (part 1 of 4)
Method: promoter scan with the factor's binding motif, no further support

Genes with the motif in their promoter (6848):
EPlTURG00000000039, EPlTURG00000000099, EPlTURG00000000129, EPlTURG00000000139, EPlTURG00000000193, EPlTURG00000000233, EPlTURG00000000247, EPlTURG00000000253, EPlTURG00000000297, EPlTURG00000000302, EPlTURG00000000408, EPlTURG00000000461, EPlTURG00000000517, EPlTURG00000000587, EPlTURG00000000640, EPlTURG00000000695, EPlTURG00000000743, EPlTURG00000000855, EPlTURG00000000938, EPlTURG00000000952, EPlTURG00000000963, EPlTURG00000001045, EPlTURG00000001069, EPlTURG00000001091, EPlTURG00000001094,
EPlTURG00000001132, EPlTURG00000001203, EPlTURG00000001256, EPlTURG00000001262, EPlTURG00000001274, EPlTURG00000001277, EPlTURG00000001279, EPlTURG00000001295, EPlTURG00000001300, EPlTURG00000001325, EPlTURG00000001365, EPlTURG00000001368, EPlTURG00000001423, EPlTURG00000001482, EPlTURG00000001490, EPlTURG00000001498, EPlTURG00000001504, EPlTURG00000001516, EPlTURG00000001526, EPlTURG00000001607, EPlTURG00000001639, EPlTURG00000001666, EPlTURG00000001670, EPlTURG00000001706, EPlTURG00000001771,
EPlTURG00000001847, EPlTURG00000001883, EPlTURG00000001888, EPlTURG00000001929, EPlTURG00000001984, EPlTURG00000002048, EPlTURG00000002062, EPlTURG00000002079, EPlTURG00000002122, EPlTURG00000002141, EPlTURG00000002230, EPlTURG00000002235, EPlTURG00000002284, EPlTURG00000002286, EPlTURG00000002360, EPlTURG00000002437, EPlTURG00000002463, EPlTURG00000002491, EPlTURG00000002503, EPlTURG00000002558, EPlTURG00000002570, EPlTURG00000002631, EPlTURG00000002646, TRIUR3_00046, TRIUR3_00104,
TRIUR3_00170, TRIUR3_00182, TRIUR3_00194, TRIUR3_00195, TRIUR3_00198, TRIUR3_00199, TRIUR3_00201, TRIUR3_00204, TRIUR3_00206, TRIUR3_00210, TRIUR3_00211, TRIUR3_00232, TRIUR3_00233, TRIUR3_00236, TRIUR3_00251, TRIUR3_00257, TRIUR3_00267, TRIUR3_00283, TRIUR3_00293, TRIUR3_00300, TRIUR3_00301, TRIUR3_00310, TRIUR3_00313, TRIUR3_00349, TRIUR3_00350,
TRIUR3_00353, TRIUR3_00379, TRIUR3_00390, TRIUR3_00399, TRIUR3_00410, TRIUR3_00415, TRIUR3_00418, TRIUR3_00426, TRIUR3_00428, TRIUR3_00433, TRIUR3_00436, TRIUR3_00440, TRIUR3_00442, TRIUR3_00444, TRIUR3_00448, TRIUR3_00455, TRIUR3_00463, TRIUR3_00477, TRIUR3_00490, TRIUR3_00495, TRIUR3_00498, TRIUR3_00504, TRIUR3_00505, TRIUR3_00510, TRIUR3_00513,
TRIUR3_00515, TRIUR3_00522, TRIUR3_00525, TRIUR3_00526, TRIUR3_00537, TRIUR3_00544, TRIUR3_00546, TRIUR3_00553, TRIUR3_00557, TRIUR3_00561, TRIUR3_00568, TRIUR3_00573, TRIUR3_00588, TRIUR3_00607, TRIUR3_00621, TRIUR3_00630, TRIUR3_00632, TRIUR3_00635, TRIUR3_00654, TRIUR3_00675, TRIUR3_00676, TRIUR3_00682, TRIUR3_00684, TRIUR3_00699, TRIUR3_00703,
TRIUR3_00708, TRIUR3_00709, TRIUR3_00710, TRIUR3_00713, TRIUR3_00714, TRIUR3_00723, TRIUR3_00727, TRIUR3_00731, TRIUR3_00733, TRIUR3_00734, TRIUR3_00746, TRIUR3_00747, TRIUR3_00748, TRIUR3_00749, TRIUR3_00766, TRIUR3_00771, TRIUR3_00773, TRIUR3_00775, TRIUR3_00776, TRIUR3_00778, TRIUR3_00781, TRIUR3_00791, TRIUR3_00798, TRIUR3_00803, TRIUR3_00804,
TRIUR3_00807, TRIUR3_00812, TRIUR3_00815, TRIUR3_00819, TRIUR3_00821, TRIUR3_00861, TRIUR3_00875, TRIUR3_00878, TRIUR3_00881, TRIUR3_00884, TRIUR3_00890, TRIUR3_00892, TRIUR3_00893, TRIUR3_00901, TRIUR3_00905, TRIUR3_00911, TRIUR3_00919, TRIUR3_00924, TRIUR3_00928, TRIUR3_00933, TRIUR3_00934, TRIUR3_00951, TRIUR3_00952, TRIUR3_00954, TRIUR3_00955,
TRIUR3_00957, TRIUR3_00958, TRIUR3_00962, TRIUR3_00983, TRIUR3_00987, TRIUR3_00989, TRIUR3_00998, TRIUR3_01007, TRIUR3_01009, TRIUR3_01028, TRIUR3_01029, TRIUR3_01033, TRIUR3_01040, TRIUR3_01041, TRIUR3_01043, TRIUR3_01050, TRIUR3_01051, TRIUR3_01056, TRIUR3_01067, TRIUR3_01068, TRIUR3_01070, TRIUR3_01071, TRIUR3_01083, TRIUR3_01090, TRIUR3_01092,
TRIUR3_01096, TRIUR3_01100, TRIUR3_01101, TRIUR3_01115, TRIUR3_01121, TRIUR3_01135, TRIUR3_01136, TRIUR3_01137, TRIUR3_01139, TRIUR3_01145, TRIUR3_01156, TRIUR3_01157, TRIUR3_01160, TRIUR3_01162, TRIUR3_01172, TRIUR3_01176, TRIUR3_01220, TRIUR3_01228, TRIUR3_01229, TRIUR3_01231, TRIUR3_01240, TRIUR3_01241, TRIUR3_01242, TRIUR3_01243, TRIUR3_01249,
TRIUR3_01258, TRIUR3_01260, TRIUR3_01262, TRIUR3_01264, TRIUR3_01266, TRIUR3_01283, TRIUR3_01292, TRIUR3_01293, TRIUR3_01294, TRIUR3_01302, TRIUR3_01303, TRIUR3_01304, TRIUR3_01310, TRIUR3_01312, TRIUR3_01315, TRIUR3_01317, TRIUR3_01318, TRIUR3_01319, TRIUR3_01323, TRIUR3_01326, TRIUR3_01337, TRIUR3_01346, TRIUR3_01347, TRIUR3_01351, TRIUR3_01358,
TRIUR3_01359, TRIUR3_01364, TRIUR3_01365, TRIUR3_01369, TRIUR3_01370, TRIUR3_01371, TRIUR3_01383, TRIUR3_01393, TRIUR3_01394, TRIUR3_01398, TRIUR3_01414, TRIUR3_01429, TRIUR3_01431, TRIUR3_01441, TRIUR3_01446, TRIUR3_01458, TRIUR3_01461, TRIUR3_01462, TRIUR3_01474, TRIUR3_01477, TRIUR3_01484, TRIUR3_01485, TRIUR3_01499, TRIUR3_01501, TRIUR3_01512,
TRIUR3_01515, TRIUR3_01525, TRIUR3_01528, TRIUR3_01529, TRIUR3_01533, TRIUR3_01534, TRIUR3_01548, TRIUR3_01551, TRIUR3_01554, TRIUR3_01556, TRIUR3_01566, TRIUR3_01568, TRIUR3_01569, TRIUR3_01576, TRIUR3_01577, TRIUR3_01578, TRIUR3_01579, TRIUR3_01580, TRIUR3_01584, TRIUR3_01595, TRIUR3_01606, TRIUR3_01607, TRIUR3_01608, TRIUR3_01609, TRIUR3_01616,
TRIUR3_01622, TRIUR3_01624, TRIUR3_01626, TRIUR3_01664, TRIUR3_01679, TRIUR3_01689, TRIUR3_01696, TRIUR3_01701, TRIUR3_01702, TRIUR3_01716, TRIUR3_01733, TRIUR3_01757, TRIUR3_01758, TRIUR3_01759, TRIUR3_01765, TRIUR3_01777, TRIUR3_01785, TRIUR3_01787, TRIUR3_01793, TRIUR3_01794, TRIUR3_01801, TRIUR3_01802, TRIUR3_01807, TRIUR3_01813, TRIUR3_01814,
TRIUR3_01817, TRIUR3_01829, TRIUR3_01832, TRIUR3_01838, TRIUR3_01839, TRIUR3_01840, TRIUR3_01842, TRIUR3_01846, TRIUR3_01851, TRIUR3_01855, TRIUR3_01868, TRIUR3_01869, TRIUR3_01873, TRIUR3_01885, TRIUR3_01889, TRIUR3_01899, TRIUR3_01906, TRIUR3_01909, TRIUR3_01912, TRIUR3_01919, TRIUR3_01920, TRIUR3_01929, TRIUR3_01932, TRIUR3_01938, TRIUR3_01942,
TRIUR3_01944, TRIUR3_01948, TRIUR3_01949, TRIUR3_01955, TRIUR3_01963, TRIUR3_01972, TRIUR3_01973, TRIUR3_01978, TRIUR3_01981, TRIUR3_01982, TRIUR3_01991, TRIUR3_01994, TRIUR3_01995, TRIUR3_01996, TRIUR3_01997, TRIUR3_02002, TRIUR3_02003, TRIUR3_02013, TRIUR3_02041, TRIUR3_02047, TRIUR3_02051, TRIUR3_02059, TRIUR3_02060, TRIUR3_02077, TRIUR3_02083,
TRIUR3_02085, TRIUR3_02088, TRIUR3_02091, TRIUR3_02096, TRIUR3_02127, TRIUR3_02130, TRIUR3_02132, TRIUR3_02134, TRIUR3_02135, TRIUR3_02160, TRIUR3_02166, TRIUR3_02167, TRIUR3_02198, TRIUR3_02199, TRIUR3_02202, TRIUR3_02203, TRIUR3_02205, TRIUR3_02217, TRIUR3_02228, TRIUR3_02229, TRIUR3_02255, TRIUR3_02262, TRIUR3_02263, TRIUR3_02265, TRIUR3_02267,
TRIUR3_02271, TRIUR3_02289, TRIUR3_02290, TRIUR3_02312, TRIUR3_02316, TRIUR3_02325, TRIUR3_02328, TRIUR3_02329, TRIUR3_02335, TRIUR3_02340, TRIUR3_02342, TRIUR3_02348, TRIUR3_02350, TRIUR3_02361, TRIUR3_02364, TRIUR3_02365, TRIUR3_02379, TRIUR3_02381, TRIUR3_02385, TRIUR3_02401, TRIUR3_02402, TRIUR3_02427, TRIUR3_02433, TRIUR3_02437, TRIUR3_02440,
TRIUR3_02444, TRIUR3_02445, TRIUR3_02446, TRIUR3_02451, TRIUR3_02453, TRIUR3_02455, TRIUR3_02456, TRIUR3_02457, TRIUR3_02460, TRIUR3_02465, TRIUR3_02468, TRIUR3_02471, TRIUR3_02478, TRIUR3_02479, TRIUR3_02490, TRIUR3_02495, TRIUR3_02510, TRIUR3_02511, TRIUR3_02513, TRIUR3_02514, TRIUR3_02517, TRIUR3_02518, TRIUR3_02521, TRIUR3_02533, TRIUR3_02536,
TRIUR3_02542, TRIUR3_02552, TRIUR3_02553, TRIUR3_02556, TRIUR3_02569, TRIUR3_02570, TRIUR3_02590, TRIUR3_02595, TRIUR3_02603, TRIUR3_02647, TRIUR3_02651, TRIUR3_02654, TRIUR3_02659, TRIUR3_02663, TRIUR3_02668, TRIUR3_02669, TRIUR3_02679, TRIUR3_02686, TRIUR3_02687, TRIUR3_02691, TRIUR3_02692, TRIUR3_02698, TRIUR3_02709, TRIUR3_02710, TRIUR3_02723,
TRIUR3_02730, TRIUR3_02734, TRIUR3_02741, TRIUR3_02746, TRIUR3_02747, TRIUR3_02752, TRIUR3_02760, TRIUR3_02765, TRIUR3_02769, TRIUR3_02770, TRIUR3_02773, TRIUR3_02779, TRIUR3_02784, TRIUR3_02786, TRIUR3_02788, TRIUR3_02789, TRIUR3_02792, TRIUR3_02799, TRIUR3_02800, TRIUR3_02819, TRIUR3_02820, TRIUR3_02822, TRIUR3_02826, TRIUR3_02833, TRIUR3_02834,
TRIUR3_02836, TRIUR3_02838, TRIUR3_02840, TRIUR3_02847, TRIUR3_02849, TRIUR3_02856, TRIUR3_02859, TRIUR3_02878, TRIUR3_02879, TRIUR3_02885, TRIUR3_02886, TRIUR3_02887, TRIUR3_02889, TRIUR3_02891, TRIUR3_02892, TRIUR3_02893, TRIUR3_02933, TRIUR3_02935, TRIUR3_02936, TRIUR3_02937, TRIUR3_02942, TRIUR3_02945, TRIUR3_02951, TRIUR3_02965, TRIUR3_02967,
TRIUR3_02968, TRIUR3_02970, TRIUR3_02974, TRIUR3_02978, TRIUR3_02987, TRIUR3_02991, TRIUR3_03004, TRIUR3_03006, TRIUR3_03007, TRIUR3_03010, TRIUR3_03013, TRIUR3_03018, TRIUR3_03033, TRIUR3_03035, TRIUR3_03046, TRIUR3_03050, TRIUR3_03056, TRIUR3_03057, TRIUR3_03070, TRIUR3_03071, TRIUR3_03072, TRIUR3_03076, TRIUR3_03077, TRIUR3_03093, TRIUR3_03140,
TRIUR3_03143, TRIUR3_03144, TRIUR3_03146, TRIUR3_03147, TRIUR3_03149, TRIUR3_03155, TRIUR3_03157, TRIUR3_03167, TRIUR3_03169, TRIUR3_03193, TRIUR3_03194, TRIUR3_03195, TRIUR3_03198, TRIUR3_03200, TRIUR3_03205, TRIUR3_03219, TRIUR3_03221, TRIUR3_03222, TRIUR3_03225, TRIUR3_03227, TRIUR3_03231, TRIUR3_03233, TRIUR3_03234, TRIUR3_03237, TRIUR3_03238,
TRIUR3_03243, TRIUR3_03250, TRIUR3_03254, TRIUR3_03260, TRIUR3_03262, TRIUR3_03288, TRIUR3_03293, TRIUR3_03296, TRIUR3_03297, TRIUR3_03305, TRIUR3_03307, TRIUR3_03317, TRIUR3_03321, TRIUR3_03322, TRIUR3_03323, TRIUR3_03324, TRIUR3_03325, TRIUR3_03331, TRIUR3_03335, TRIUR3_03336, TRIUR3_03342, TRIUR3_03347, TRIUR3_03350, TRIUR3_03351, TRIUR3_03355,
TRIUR3_03366, TRIUR3_03367, TRIUR3_03368, TRIUR3_03376, TRIUR3_03390, TRIUR3_03391, TRIUR3_03395, TRIUR3_03396, TRIUR3_03400, TRIUR3_03405, TRIUR3_03419, TRIUR3_03427, TRIUR3_03437, TRIUR3_03438, TRIUR3_03439, TRIUR3_03452, TRIUR3_03454, TRIUR3_03461, TRIUR3_03463, TRIUR3_03465, TRIUR3_03471, TRIUR3_03480, TRIUR3_03482, TRIUR3_03485, TRIUR3_03490,
TRIUR3_03495, TRIUR3_03502, TRIUR3_03503, TRIUR3_03504, TRIUR3_03514, TRIUR3_03538, TRIUR3_03555, TRIUR3_03560, TRIUR3_03566, TRIUR3_03567, TRIUR3_03570, TRIUR3_03576, TRIUR3_03579, TRIUR3_03580, TRIUR3_03582, TRIUR3_03587, TRIUR3_03592, TRIUR3_03593, TRIUR3_03614, TRIUR3_03616, TRIUR3_03618, TRIUR3_03633, TRIUR3_03636, TRIUR3_03653, TRIUR3_03668,
TRIUR3_03677, TRIUR3_03680, TRIUR3_03691, TRIUR3_03698, TRIUR3_03699, TRIUR3_03716, TRIUR3_03717, TRIUR3_03719, TRIUR3_03732, TRIUR3_03745, TRIUR3_03753, TRIUR3_03756, TRIUR3_03758, TRIUR3_03768, TRIUR3_03770, TRIUR3_03776, TRIUR3_03777, TRIUR3_03782, TRIUR3_03790, TRIUR3_03792, TRIUR3_03805, TRIUR3_03808, TRIUR3_03809, TRIUR3_03810, TRIUR3_03817,
TRIUR3_03821, TRIUR3_03822, TRIUR3_03830, TRIUR3_03836, TRIUR3_03861, TRIUR3_03875, TRIUR3_03880, TRIUR3_03885, TRIUR3_03888, TRIUR3_03894, TRIUR3_03896, TRIUR3_03897, TRIUR3_03910, TRIUR3_03913, TRIUR3_03914, TRIUR3_03927, TRIUR3_03929, TRIUR3_03935, TRIUR3_03943, TRIUR3_03949, TRIUR3_03955, TRIUR3_03977, TRIUR3_03979, TRIUR3_03984, TRIUR3_03989,
TRIUR3_03996, TRIUR3_04004, TRIUR3_04009, TRIUR3_04010, TRIUR3_04011, TRIUR3_04013, TRIUR3_04015, TRIUR3_04021, TRIUR3_04034, TRIUR3_04036, TRIUR3_04038, TRIUR3_04039, TRIUR3_04045, TRIUR3_04058, TRIUR3_04065, TRIUR3_04070, TRIUR3_04076, TRIUR3_04078, TRIUR3_04079, TRIUR3_04093, TRIUR3_04095, TRIUR3_04100, TRIUR3_04102, TRIUR3_04111, TRIUR3_04127,
TRIUR3_04138, TRIUR3_04142, TRIUR3_04150, TRIUR3_04151, TRIUR3_04153, TRIUR3_04155, TRIUR3_04158, TRIUR3_04161, TRIUR3_04164, TRIUR3_04173, TRIUR3_04174, TRIUR3_04184, TRIUR3_04189, TRIUR3_04195, TRIUR3_04196, TRIUR3_04205, TRIUR3_04206, TRIUR3_04208, TRIUR3_04212, TRIUR3_04215, TRIUR3_04216, TRIUR3_04217, TRIUR3_04218, TRIUR3_04222, TRIUR3_04226,
TRIUR3_04228, TRIUR3_04235, TRIUR3_04239, TRIUR3_04254, TRIUR3_04256, TRIUR3_04261, TRIUR3_04264, TRIUR3_04271, TRIUR3_04273, TRIUR3_04296, TRIUR3_04299, TRIUR3_04302, TRIUR3_04304, TRIUR3_04310, TRIUR3_04313, TRIUR3_04317, TRIUR3_04318, TRIUR3_04320, TRIUR3_04323, TRIUR3_04324, TRIUR3_04327, TRIUR3_04328, TRIUR3_04332, TRIUR3_04348, TRIUR3_04353,
TRIUR3_04354, TRIUR3_04355, TRIUR3_04358, TRIUR3_04365, TRIUR3_04371, TRIUR3_04383, TRIUR3_04388, TRIUR3_04389, TRIUR3_04390, TRIUR3_04407, TRIUR3_04410, TRIUR3_04428, TRIUR3_04433, TRIUR3_04435, TRIUR3_04442, TRIUR3_04456, TRIUR3_04458, TRIUR3_04459, TRIUR3_04464, TRIUR3_04473, TRIUR3_04477, TRIUR3_04484, TRIUR3_04506, TRIUR3_04507, TRIUR3_04514,
TRIUR3_04518, TRIUR3_04523, TRIUR3_04529, TRIUR3_04530, TRIUR3_04547, TRIUR3_04548, TRIUR3_04550, TRIUR3_04561, TRIUR3_04562, TRIUR3_04563, TRIUR3_04568, TRIUR3_04577, TRIUR3_04588, TRIUR3_04616, TRIUR3_04628, TRIUR3_04634, TRIUR3_04646, TRIUR3_04651, TRIUR3_04658, TRIUR3_04678, TRIUR3_04680, TRIUR3_04682, TRIUR3_04687, TRIUR3_04692, TRIUR3_04697,
TRIUR3_04698, TRIUR3_04704, TRIUR3_04716, TRIUR3_04719, TRIUR3_04731, TRIUR3_04732, TRIUR3_04734, TRIUR3_04735, TRIUR3_04740, TRIUR3_04744, TRIUR3_04752, TRIUR3_04754, TRIUR3_04771, TRIUR3_04776, TRIUR3_04785, TRIUR3_04791, TRIUR3_04793, TRIUR3_04801, TRIUR3_04802, TRIUR3_04810, TRIUR3_04814, TRIUR3_04815, TRIUR3_04818, TRIUR3_04833, TRIUR3_04843,
TRIUR3_04853, TRIUR3_04856, TRIUR3_04858, TRIUR3_04859, TRIUR3_04864, TRIUR3_04870, TRIUR3_04875, TRIUR3_04876, TRIUR3_04884, TRIUR3_04886, TRIUR3_04891, TRIUR3_04895, TRIUR3_04901, TRIUR3_04902, TRIUR3_04908, TRIUR3_04910, TRIUR3_04915, TRIUR3_04917, TRIUR3_04925, TRIUR3_04929, TRIUR3_04930, TRIUR3_04931, TRIUR3_04934, TRIUR3_04939, TRIUR3_04943,
TRIUR3_04952, TRIUR3_04954, TRIUR3_04959, TRIUR3_04969, TRIUR3_04975, TRIUR3_04978, TRIUR3_04980, TRIUR3_04981, TRIUR3_04982, TRIUR3_04983, TRIUR3_04984, TRIUR3_04991, TRIUR3_04999, TRIUR3_05000, TRIUR3_05004, TRIUR3_05005, TRIUR3_05006, TRIUR3_05008, TRIUR3_05010, TRIUR3_05012, TRIUR3_05014, TRIUR3_05028, TRIUR3_05030, TRIUR3_05034, TRIUR3_05037,
TRIUR3_05043, TRIUR3_05050, TRIUR3_05054, TRIUR3_05064, TRIUR3_05072, TRIUR3_05073, TRIUR3_05093, TRIUR3_05095, TRIUR3_05097, TRIUR3_05104, TRIUR3_05107, TRIUR3_05115, TRIUR3_05122, TRIUR3_05126, TRIUR3_05143, TRIUR3_05152, TRIUR3_05153, TRIUR3_05156, TRIUR3_05162, TRIUR3_05175, TRIUR3_05183, TRIUR3_05187, TRIUR3_05191, TRIUR3_05224, TRIUR3_05226,
TRIUR3_05227, TRIUR3_05229, TRIUR3_05235, TRIUR3_05241, TRIUR3_05248, TRIUR3_05254, TRIUR3_05257, TRIUR3_05263, TRIUR3_05265, TRIUR3_05268, TRIUR3_05273, TRIUR3_05282, TRIUR3_05285, TRIUR3_05286, TRIUR3_05290, TRIUR3_05293, TRIUR3_05294, TRIUR3_05306, TRIUR3_05314, TRIUR3_05321, TRIUR3_05322, TRIUR3_05323, TRIUR3_05328, TRIUR3_05335, TRIUR3_05339,
TRIUR3_05349, TRIUR3_05351, TRIUR3_05352, TRIUR3_05363, TRIUR3_05365, TRIUR3_05369, TRIUR3_05377, TRIUR3_05380, TRIUR3_05383, TRIUR3_05389, TRIUR3_05391, TRIUR3_05393, TRIUR3_05399, TRIUR3_05408, TRIUR3_05412, TRIUR3_05413, TRIUR3_05425, TRIUR3_05428, TRIUR3_05435, TRIUR3_05452, TRIUR3_05462, TRIUR3_05463, TRIUR3_05466, TRIUR3_05481, TRIUR3_05487,
TRIUR3_05490, TRIUR3_05497, TRIUR3_05499, TRIUR3_05503, TRIUR3_05504, TRIUR3_05510, TRIUR3_05512, TRIUR3_05518, TRIUR3_05522, TRIUR3_05523, TRIUR3_05524, TRIUR3_05526, TRIUR3_05532, TRIUR3_05542, TRIUR3_05550, TRIUR3_05563, TRIUR3_05568, TRIUR3_05576, TRIUR3_05577, TRIUR3_05581, TRIUR3_05586, TRIUR3_05594, TRIUR3_05595, TRIUR3_05598, TRIUR3_05604,
TRIUR3_05606, TRIUR3_05609, TRIUR3_05610, TRIUR3_05622, TRIUR3_05625, TRIUR3_05626, TRIUR3_05630, TRIUR3_05633, TRIUR3_05656, TRIUR3_05661, TRIUR3_05662, TRIUR3_05668, TRIUR3_05670, TRIUR3_05687, TRIUR3_05695, TRIUR3_05700, TRIUR3_05717, TRIUR3_05718, TRIUR3_05723, TRIUR3_05727, TRIUR3_05730, TRIUR3_05731, TRIUR3_05735, TRIUR3_05738, TRIUR3_05742,
TRIUR3_05746, TRIUR3_05747, TRIUR3_05752, TRIUR3_05755, TRIUR3_05762, TRIUR3_05766, TRIUR3_05768, TRIUR3_05787, TRIUR3_05793, TRIUR3_05794, TRIUR3_05800, TRIUR3_05806, TRIUR3_05812, TRIUR3_05813, TRIUR3_05820, TRIUR3_05822, TRIUR3_05825, TRIUR3_05836, TRIUR3_05847, TRIUR3_05885, TRIUR3_05893, TRIUR3_05905, TRIUR3_05914, TRIUR3_05917, TRIUR3_05918,
TRIUR3_05920, TRIUR3_05932, TRIUR3_05952, TRIUR3_05953, TRIUR3_05964, TRIUR3_05965, TRIUR3_05972, TRIUR3_05978, TRIUR3_05989, TRIUR3_05994, TRIUR3_05998, TRIUR3_06000, TRIUR3_06009, TRIUR3_06027, TRIUR3_06034, TRIUR3_06042, TRIUR3_06047, TRIUR3_06054, TRIUR3_06055, TRIUR3_06060, TRIUR3_06062, TRIUR3_06065, TRIUR3_06081, TRIUR3_06083, TRIUR3_06089,
TRIUR3_06094, TRIUR3_06095, TRIUR3_06098, TRIUR3_06111, TRIUR3_06115, TRIUR3_06118, TRIUR3_06119, TRIUR3_06121, TRIUR3_06122, TRIUR3_06136, TRIUR3_06143, TRIUR3_06144, TRIUR3_06157, TRIUR3_06162, TRIUR3_06163, TRIUR3_06175, TRIUR3_06177, TRIUR3_06184, TRIUR3_06188, TRIUR3_06189, TRIUR3_06197, TRIUR3_06219, TRIUR3_06220, TRIUR3_06233, TRIUR3_06238,
TRIUR3_06241, TRIUR3_06248, TRIUR3_06252, TRIUR3_06254, TRIUR3_06261, TRIUR3_06266, TRIUR3_06273, TRIUR3_06275, TRIUR3_06279, TRIUR3_06280, TRIUR3_06297, TRIUR3_06299, TRIUR3_06303, TRIUR3_06305, TRIUR3_06306, TRIUR3_06307, TRIUR3_06315, TRIUR3_06317, TRIUR3_06319, TRIUR3_06323, TRIUR3_06327, TRIUR3_06328, TRIUR3_06330, TRIUR3_06332, TRIUR3_06333,
TRIUR3_06334, TRIUR3_06339, TRIUR3_06340, TRIUR3_06343, TRIUR3_06347, TRIUR3_06349, TRIUR3_06351, TRIUR3_06352, TRIUR3_06364, TRIUR3_06367, TRIUR3_06377, TRIUR3_06380, TRIUR3_06384, TRIUR3_06388, TRIUR3_06394, TRIUR3_06398, TRIUR3_06405, TRIUR3_06407, TRIUR3_06412, TRIUR3_06415, TRIUR3_06416, TRIUR3_06419, TRIUR3_06420, TRIUR3_06431, TRIUR3_06447,
TRIUR3_06448, TRIUR3_06451, TRIUR3_06458, TRIUR3_06473, TRIUR3_06474, TRIUR3_06493, TRIUR3_06510, TRIUR3_06511, TRIUR3_06518, TRIUR3_06521, TRIUR3_06525, TRIUR3_06549, TRIUR3_06550, TRIUR3_06551, TRIUR3_06553, TRIUR3_06554, TRIUR3_06559, TRIUR3_06563, TRIUR3_06568, TRIUR3_06571, TRIUR3_06575, TRIUR3_06576, TRIUR3_06578, TRIUR3_06580, TRIUR3_06593,
TRIUR3_06611, TRIUR3_06612, TRIUR3_06614, TRIUR3_06619, TRIUR3_06623, TRIUR3_06633, TRIUR3_06634, TRIUR3_06638, TRIUR3_06652, TRIUR3_06655, TRIUR3_06657, TRIUR3_06658, TRIUR3_06664, TRIUR3_06671, TRIUR3_06687, TRIUR3_06690, TRIUR3_06694, TRIUR3_06701, TRIUR3_06711, TRIUR3_06724, TRIUR3_06726, TRIUR3_06729, TRIUR3_06733, TRIUR3_06736, TRIUR3_06737,
TRIUR3_06739, TRIUR3_06740, TRIUR3_06745, TRIUR3_06746, TRIUR3_06747, TRIUR3_06754, TRIUR3_06764, TRIUR3_06767, TRIUR3_06769, TRIUR3_06774, TRIUR3_06779, TRIUR3_06787, TRIUR3_06792, TRIUR3_06802, TRIUR3_06811, TRIUR3_06828, TRIUR3_06830, TRIUR3_06837, TRIUR3_06838, TRIUR3_06839, TRIUR3_06841, TRIUR3_06850, TRIUR3_06853, TRIUR3_06861, TRIUR3_06863,
TRIUR3_06864, TRIUR3_06865, TRIUR3_06867, TRIUR3_06873, TRIUR3_06877, TRIUR3_06878, TRIUR3_06879, TRIUR3_06880, TRIUR3_06888, TRIUR3_06894, TRIUR3_06895, TRIUR3_06896, TRIUR3_06897, TRIUR3_06898, TRIUR3_06900, TRIUR3_06908, TRIUR3_06910, TRIUR3_06914, TRIUR3_06934, TRIUR3_06936, TRIUR3_06937, TRIUR3_06958, TRIUR3_06962, TRIUR3_06964, TRIUR3_06976,
TRIUR3_06983, TRIUR3_06986, TRIUR3_06991, TRIUR3_06995, TRIUR3_07007, TRIUR3_07008, TRIUR3_07015, TRIUR3_07022, TRIUR3_07028, TRIUR3_07029, TRIUR3_07032, TRIUR3_07033, TRIUR3_07036, TRIUR3_07037, TRIUR3_07039, TRIUR3_07042, TRIUR3_07044, TRIUR3_07046, TRIUR3_07050, TRIUR3_07052, TRIUR3_07056, TRIUR3_07059, TRIUR3_07066, TRIUR3_07068, TRIUR3_07069,
TRIUR3_07074, TRIUR3_07079, TRIUR3_07081, TRIUR3_07086, TRIUR3_07087, TRIUR3_07091, TRIUR3_07106, TRIUR3_07109, TRIUR3_07124, TRIUR3_07127, TRIUR3_07132, TRIUR3_07143, TRIUR3_07151, TRIUR3_07154, TRIUR3_07158, TRIUR3_07165, TRIUR3_07167, TRIUR3_07169, TRIUR3_07171, TRIUR3_07172, TRIUR3_07174, TRIUR3_07175, TRIUR3_07181, TRIUR3_07183, TRIUR3_07185,
TRIUR3_07191, TRIUR3_07192, TRIUR3_07204, TRIUR3_07214, TRIUR3_07222, TRIUR3_07223, TRIUR3_07224, TRIUR3_07226, TRIUR3_07234, TRIUR3_07244, TRIUR3_07245, TRIUR3_07248, TRIUR3_07252, TRIUR3_07269, TRIUR3_07272, TRIUR3_07282, TRIUR3_07291, TRIUR3_07297, TRIUR3_07305, TRIUR3_07309, TRIUR3_07310, TRIUR3_07311, TRIUR3_07322, TRIUR3_07326, TRIUR3_07328,
TRIUR3_07330, TRIUR3_07336, TRIUR3_07342, TRIUR3_07353, TRIUR3_07354, TRIUR3_07355, TRIUR3_07356, TRIUR3_07372, TRIUR3_07378, TRIUR3_07379, TRIUR3_07384, TRIUR3_07388, TRIUR3_07389, TRIUR3_07390, TRIUR3_07409, TRIUR3_07419, TRIUR3_07422, TRIUR3_07431, TRIUR3_07432, TRIUR3_07439, TRIUR3_07442, TRIUR3_07444, TRIUR3_07448, TRIUR3_07449, TRIUR3_07452,
TRIUR3_07456, TRIUR3_07458, TRIUR3_07460, TRIUR3_07462, TRIUR3_07465, TRIUR3_07466, TRIUR3_07467, TRIUR3_07469, TRIUR3_07474, TRIUR3_07483, TRIUR3_07488, TRIUR3_07503, TRIUR3_07504, TRIUR3_07507, TRIUR3_07512, TRIUR3_07519, TRIUR3_07527, TRIUR3_07533, TRIUR3_07542, TRIUR3_07543, TRIUR3_07544, TRIUR3_07545, TRIUR3_07546, TRIUR3_07547, TRIUR3_07550,
TRIUR3_07554, TRIUR3_07561, TRIUR3_07563, TRIUR3_07569, TRIUR3_07580, TRIUR3_07584, TRIUR3_07590, TRIUR3_07594, TRIUR3_07595, TRIUR3_07596, TRIUR3_07607, TRIUR3_07609, TRIUR3_07619, TRIUR3_07624, TRIUR3_07629, TRIUR3_07637, TRIUR3_07639, TRIUR3_07643, TRIUR3_07651, TRIUR3_07655, TRIUR3_07658, TRIUR3_07659, TRIUR3_07668, TRIUR3_07671, TRIUR3_07675,
TRIUR3_07676, TRIUR3_07677, TRIUR3_07691, TRIUR3_07708, TRIUR3_07717, TRIUR3_07728, TRIUR3_07729, TRIUR3_07730, TRIUR3_07731, TRIUR3_07734, TRIUR3_07736, TRIUR3_07737, TRIUR3_07749, TRIUR3_07752, TRIUR3_07775, TRIUR3_07776, TRIUR3_07777, TRIUR3_07778, TRIUR3_07780, TRIUR3_07798, TRIUR3_07799, TRIUR3_07801, TRIUR3_07810, TRIUR3_07816, TRIUR3_07817,
TRIUR3_07818, TRIUR3_07823, TRIUR3_07830, TRIUR3_07832, TRIUR3_07833, TRIUR3_07847, TRIUR3_07850, TRIUR3_07862, TRIUR3_07864, TRIUR3_07868, TRIUR3_07885, TRIUR3_07888, TRIUR3_07893, TRIUR3_07898, TRIUR3_07899, TRIUR3_07903, TRIUR3_07909, TRIUR3_07913, TRIUR3_07914, TRIUR3_07915, TRIUR3_07918, TRIUR3_07926, TRIUR3_07930, TRIUR3_07933, TRIUR3_07936,
TRIUR3_07976, TRIUR3_07978, TRIUR3_07982, TRIUR3_07994, TRIUR3_07995, TRIUR3_08007, TRIUR3_08014, TRIUR3_08022, TRIUR3_08027, TRIUR3_08028, TRIUR3_08037, TRIUR3_08058, TRIUR3_08061, TRIUR3_08067, TRIUR3_08077, TRIUR3_08080, TRIUR3_08086, TRIUR3_08092, TRIUR3_08095, TRIUR3_08096, TRIUR3_08100, TRIUR3_08122, TRIUR3_08123, TRIUR3_08127, TRIUR3_08131,
TRIUR3_08136, TRIUR3_08143, TRIUR3_08165, TRIUR3_08166, TRIUR3_08174, TRIUR3_08186, TRIUR3_08190, TRIUR3_08204, TRIUR3_08215, TRIUR3_08238, TRIUR3_08239, TRIUR3_08242, TRIUR3_08250, TRIUR3_08251, TRIUR3_08252, TRIUR3_08257, TRIUR3_08259, TRIUR3_08260, TRIUR3_08263, TRIUR3_08264, TRIUR3_08265, TRIUR3_08270, TRIUR3_08275, TRIUR3_08279, TRIUR3_08287,
TRIUR3_08289, TRIUR3_08291, TRIUR3_08302, TRIUR3_08308, TRIUR3_08311, TRIUR3_08313, TRIUR3_08321, TRIUR3_08326, TRIUR3_08327, TRIUR3_08334, TRIUR3_08338, TRIUR3_08339, TRIUR3_08340, TRIUR3_08358, TRIUR3_08378, TRIUR3_08389, TRIUR3_08392, TRIUR3_08413, TRIUR3_08418, TRIUR3_08422, TRIUR3_08425, TRIUR3_08430, TRIUR3_08432, TRIUR3_08433, TRIUR3_08434,
TRIUR3_08438, TRIUR3_08440, TRIUR3_08445, TRIUR3_08453, TRIUR3_08454, TRIUR3_08456, TRIUR3_08457, TRIUR3_08458, TRIUR3_08463, TRIUR3_08477, TRIUR3_08489, TRIUR3_08491, TRIUR3_08507, TRIUR3_08511, TRIUR3_08527, TRIUR3_08531, TRIUR3_08538, TRIUR3_08552, TRIUR3_08558, TRIUR3_08559, TRIUR3_08563, TRIUR3_08579, TRIUR3_08581, TRIUR3_08584, TRIUR3_08588,
TRIUR3_08594, TRIUR3_08595, TRIUR3_08596, TRIUR3_08603, TRIUR3_08611, TRIUR3_08614, TRIUR3_08619, TRIUR3_08620, TRIUR3_08638, TRIUR3_08639, TRIUR3_08640, TRIUR3_08642, TRIUR3_08650, TRIUR3_08653, TRIUR3_08658, TRIUR3_08674, TRIUR3_08675, TRIUR3_08681, TRIUR3_08698, TRIUR3_08709, TRIUR3_08712, TRIUR3_08723, TRIUR3_08730, TRIUR3_08732, TRIUR3_08736,
TRIUR3_08738, TRIUR3_08745, TRIUR3_08746, TRIUR3_08747, TRIUR3_08748, TRIUR3_08760, TRIUR3_08763, TRIUR3_08770, TRIUR3_08772, TRIUR3_08783, TRIUR3_08805, TRIUR3_08812, TRIUR3_08818, TRIUR3_08819, TRIUR3_08832, TRIUR3_08833, TRIUR3_08837, TRIUR3_08841, TRIUR3_08844, TRIUR3_08860, TRIUR3_08861, TRIUR3_08869, TRIUR3_08870, TRIUR3_08872, TRIUR3_08873,
TRIUR3_08876, TRIUR3_08904, TRIUR3_08911, TRIUR3_08922, TRIUR3_08927, TRIUR3_08931, TRIUR3_08933, TRIUR3_08935, TRIUR3_08946, TRIUR3_08951, TRIUR3_08953, TRIUR3_08958, TRIUR3_08959, TRIUR3_08960, TRIUR3_08963, TRIUR3_08965, TRIUR3_08968, TRIUR3_08985, TRIUR3_08991, TRIUR3_08999, TRIUR3_09005, TRIUR3_09023, TRIUR3_09032, TRIUR3_09036, TRIUR3_09038,
TRIUR3_09039, TRIUR3_09044, TRIUR3_09045, TRIUR3_09077, TRIUR3_09079, TRIUR3_09082, TRIUR3_09084, TRIUR3_09090, TRIUR3_09092, TRIUR3_09096, TRIUR3_09099, TRIUR3_09104, TRIUR3_09109, TRIUR3_09111, TRIUR3_09115, TRIUR3_09127, TRIUR3_09134, TRIUR3_09138, TRIUR3_09139, TRIUR3_09145, TRIUR3_09146, TRIUR3_09147, TRIUR3_09152, TRIUR3_09154, TRIUR3_09155,
TRIUR3_09168, TRIUR3_09171, TRIUR3_09172, TRIUR3_09174, TRIUR3_09175, TRIUR3_09180, TRIUR3_09182, TRIUR3_09184, TRIUR3_09185, TRIUR3_09192, TRIUR3_09194, TRIUR3_09203, TRIUR3_09208, TRIUR3_09219, TRIUR3_09230, TRIUR3_09242, TRIUR3_09255, TRIUR3_09268, TRIUR3_09270, TRIUR3_09272, TRIUR3_09275, TRIUR3_09276, TRIUR3_09279, TRIUR3_09280, TRIUR3_09292

Regulon: TRIUR3_25005 targets
